One subsystem of 1202713.3 (emmamglass/ProbioticsAndWomensHealth), a genome-scale metabolic model of Paenalcaligenes suwonensis: 8 reactions and 8 genes.
The model file names no subsystems; reactions are grouped by the subsystem or pathway that their identifiers have in BiGG, VMH, KEGG or MetaCyc, so a group may be only a fragment of its pathway.
Identifiers like net:Neut_0908 are KEGG genes, often of other species, which seem to stand in for this genome's matching genes.

- UDP-N-acetylmuramoyl-L-alanyl-D-glutamyl-L-lysine + ATP + Ala-Ala <=> UDP-N-acetylmuramoyl-L-alanyl-D-glutamyl-L-lysyl-D-alanyl-D-alanine + ADP + Phosphate + H+ in the cytosol. Udp-N-Acetylmuramoyl-L-Alanyl-D-Glutamyl-L-Lysine:Alanyl-D-Alanine Ligase (Adp-Forming) (EC 6.3.2.10), encoded by net:Neut_0908 or hmo:HM1_1592 or halk:CUU95_12670.
- Bactoprenyl diphosphate + H2O => Phosphate + 2 H+ + Undecaprenylphosphate in the cytosol. Undecaprenyl-diphosphate phosphohydrolase (EC 3.6.1.27), encoded by bpx:BUPH_05363 or afa:UZ73_05800.
- UDPMurAc(oyl-L-Ala-D-gamma-Glu-L-Lys-D-Ala-D-Ala) + Undecaprenylphosphate <=> MurAc(oyl-L-Ala-D-gamma-Glu-L-Lys-D-Ala-D-Ala)-diphospho- undecaprenol + UMP in the cytosol. Udpmurac(Oyl-L-Ala-D-Gamma-Glu-L-Lys-D-Ala-D-Ala):Undecaprenyl-Phosphate Phospho-N-Acetylmuramoyl-Pentapeptide-Transferase (EC 2.7.8.13), encoded by afa:UZ73_06715.
- Undecaprenylphosphate + UDP-N-acetylmuramoyl-L-alanyl-D-glutamyl-6-carboxy-L-lysyl-D-alanyl- D-alanine <=> UMP + Undecaprenyl-diphospho-N-acetylmuramoyl-L-alanyl-D-glutamyl-meso-2-6-diaminopimeloyl-D-alanyl-D-alanine in the cytosol. Udp-N-Acetylmuramoyl-L-Alanyl-Gamma-D-Glutamyl-Meso-2,6-Diaminopimeloyl-D-Alanyl-D-Alanine:Undecaprenyl-Phosphate Phospho-N-Acetylmuramoyl-Pentapeptide-Transferase (EC 2.7.8.13), encoded by afa:UZ73_06715.
- Undecaprenyl-diphospho-N-acetylmuramoyl-L-alanyl-D-glutamyl-meso-2-6-diaminopimeloyl-D-alanyl-D-alanine + UDP-N-acetylglucosamine <=> Undecaprenyl-diphospho-N-acetylmuramoyl--N-acetylglucosamine-L-ala-D-glu-meso-2-6-diaminopimeloyl-D-ala-D-ala + UDP in the cytosol. Udp-N-Acetyl-D-Glucosamine:Undecaprenyl-Diphospho-N-Acetylmuramoyl-L-Alanyl-Gamma-D-Glutamyl-Meso-2,6-Diaminopimeloyl-D-Alanyl-D-Alanine 4-Beta-N-Acetylglucosaminlytransferase (EC 2.4.1.227), encoded by pus:CKA81_09720 or lxy:O159_16300.
- MurAc(oyl-L-Ala-D-gamma-Glu-L-Lys-D-Ala-D-Ala)-diphospho- undecaprenol + UDP-N-acetylglucosamine <=> Undecaprenyl-diphospho-N-acetylmuramoyl-(N-acetylglucosamine)-L-alanyl-gamma-D-glutamyl-L-lysyl-D-alanyl-D-alanine + UDP in the cytosol. Udp-N-Acetyl-D-Glucosamine:N-Acetyl-Alpha-D-Muramyl(Oyl-L-Ala-Gamma-D-Glu-L-Lys-D-Ala-D-Ala)-Diphosphoundecaprenol 4-Beta-N-Acetylglucosaminlytransferase (EC 2.4.1.227), encoded by pus:CKA81_09720 or lxy:O159_16300.
- ATP + L-Lysine + UDP-N-acetylmuramoyl-L-alanyl-D-glutamate => UDP-N-acetylmuramoyl-L-alanyl-gamma-D-glutamyl-L-lysine + ADP + Phosphate + H+ in the cytosol. UDP-N-acetylmuramoyl-L-alanyl-D-glutamate:L-lysine ligase (EC 6.3.2.7), no gene assigned.
- UDP-N-acetylmuramoyl-L-alanyl-gamma-D-glutamyl-L-lysine + ATP + Ala-Ala => UDPMurAc(oyl-L-Ala-D-gamma-Glu-L-Lys-D-Ala-D-Ala) + ADP + Phosphate + H+ in the cytosol. UDP-N-acetylmuramoyl-L-alanyl-D-glutamyl-L-lysine:alanyl-D-alanine (EC 6.3.2.10), no gene assigned.

Subsystem: Peptidoglycan biosynthesis